One subsystem of Photobacterium_phosphoreum_S20_bc16_testmultiplegenomes (TheMEMOLab/SalmonMicrobialGenomeAtlas_SMGA), a genome-scale metabolic model of Photobacterium phosphoreum: 22 reactions and 15 genes.

1. oxidoreductase
   2-Octaprenyl-3-methyl-6-methoxy-1,4-benzoquinone + NADPH + O2 → H2O + NADP+ + 2-Octaprenyl-3-methyl-5-hydroxy-6-methoxy-1,4-benzoquinone  (cytosol)
   Genes: Photobacterium_phosphoreum_S20_bc16__testmultiplegenomes.RAST.CDS.2445

2. 3-demethylubiquinone-9 3-o-methyltransferase
   S-Adenosyl-L-methionine + 2-Octaprenyl-3-methyl-5-hydroxy-6-methoxy-1,4-benzoquinone ⇌ S-Adenosyl-L-homocysteine + Ubiquinone-8  (cytosol)
   Genes: Photobacterium_phosphoreum_S20_bc16__testmultiplegenomes.RAST.CDS.752 or Photobacterium_phosphoreum_S20_bc16__testmultiplegenomes.RAST.CDS.752

3. Chorismate pyruvate lyase, EC 4.1.3.40
   chorismate → 4-hydroxybenzoate + Pyruvate  (cytosol)
   Genes: Photobacterium_phosphoreum_S20_bc16__testmultiplegenomes.RAST.CDS.1895

4. Hydroxybenzoate octaprenyltransferase, EC 2.5.1.39
   4-hydroxybenzoate + all-trans-Octaprenyl diphosphate → 3-Octaprenyl-4-hydroxybenzoate + Diphosphate  (cytosol)
   Genes: Photobacterium_phosphoreum_S20_bc16__testmultiplegenomes.RAST.CDS.1896

5. Octaprenyl-hydroxybenzoate decarboxylase, EC 4.1.1.98
   3-Octaprenyl-4-hydroxybenzoate + H+ → 2-Octaprenylphenol + CO2  (cytosol)
   Genes: Photobacterium_phosphoreum_S20_bc16__testmultiplegenomes.RAST.CDS.1842

6. R04987
   2-Octaprenylphenol + H+ + NADPH + O2 → 2-Octaprenyl-6-hydroxyphenol + H2O + NADP+  (cytosol)
   Genes: Photobacterium_phosphoreum_S20_bc16__testmultiplegenomes.RAST.CDS.2249

7. 2-octaprenyl-6-hydroxyphenol methylase, EC 2.1.1.222
   2-Octaprenyl-6-hydroxyphenol + S-Adenosyl-L-methionine → 2-Octaprenyl-6-methoxyphenol + S-Adenosyl-L-homocysteine + H+  (cytosol)
   Genes: Photobacterium_phosphoreum_S20_bc16__testmultiplegenomes.RAST.CDS.752 or Photobacterium_phosphoreum_S20_bc16__testmultiplegenomes.RAST.CDS.752

8. 2-octaprenyl-6-methoxyphenol hydroxylase (anaerobic)
   2-Octaprenyl-6-methoxyphenol + 2 ATP + 3 H2O + NAD+ → 2-Octaprenyl-6-methoxy-1,4-benzoquinol + 2 ADP + 3 H+ + NADH + 2 phosphate  (cytosol)

9. 2-Octaprenyl-6-methoxy-benzoquinol methylase, EC 2.1.1.201
   2-Octaprenyl-6-methoxy-1,4-benzoquinol + S-Adenosyl-L-methionine → 2-Octaprenyl-3-methyl-6-methoxy- 1,4-benzoquinol + S-Adenosyl-L-homocysteine + H+  (cytosol)
   Genes: Photobacterium_phosphoreum_S20_bc16__testmultiplegenomes.RAST.CDS.1715

10. 2-Octaprenyl-3-methyl-6-methoxy-1,4-benzoquinol hydroxylase (anaerobic)
   2-Octaprenyl-3-methyl-6-methoxy- 1,4-benzoquinol + 2 ATP + 3 H2O + NAD+ → 2-Octaprenyl-3-methyl-5-hydroxy-6-methoxy-1,4-benzoquinol + 2 ADP + 3 H+ + NADH + 2 phosphate  (cytosol)

11. 3-Dimethylubiquinonol 3-methyltransferase, EC 2.1.1.64
   2-Octaprenyl-3-methyl-5-hydroxy-6-methoxy-1,4-benzoquinol + S-Adenosyl-L-methionine → S-Adenosyl-L-homocysteine + H+ + Ubiquinol-8  (cytosol)
   Genes: Photobacterium_phosphoreum_S20_bc16__testmultiplegenomes.RAST.CDS.752

12. rxn03396
   2-Octaprenyl-6-methoxyphenol + NADPH + O2 → 2-Octaprenyl-6-methoxy-1,4-benzoquinone + H2O + H+ + NADP+  (cytosol)
   Genes: Photobacterium_phosphoreum_S20_bc16__testmultiplegenomes.RAST.CDS.2248

13. 2-Octaprenylphenol hydroxylase (anaerobic)
   2-Octaprenylphenol + 2 ATP + 3 H2O + NAD+ → 2-Octaprenyl-6-hydroxyphenol + 2 ADP + 3 H+ + NADH + 2 phosphate  (cytosol)

14. isochorismate synthase, EC 5.4.4.2
   chorismate ⇌ Isochorismate  (cytosol)
   Genes: Photobacterium_phosphoreum_S20_bc16__testmultiplegenomes.RAST.CDS.2619 or Photobacterium_phosphoreum_S20_bc16__testmultiplegenomes.RAST.CDS.2619

15. 2-succinyl-5-enolpyruvyl-6-hydroxy-3-cyclohexene-1-carboxylic-acid synthase
   2-Oxoglutarate + H+ + Isochorismate → 2-Succinyl-5-enolpyruvyl-6-hydroxy-3-cyclohexene-1-carboxylate + CO2  (cytosol)
   Genes: Photobacterium_phosphoreum_S20_bc16__testmultiplegenomes.RAST.CDS.2620

16. 2-succinyl-6-hydroxy-2,4-cyclohexadiene-1-carboxylate synthase, EC 4.2.99.20
   2-Succinyl-5-enolpyruvyl-6-hydroxy-3-cyclohexene-1-carboxylate → 2-Succinyl-6-hydroxy-2,4-cyclohexadiene-1-carboxylate + Pyruvate  (cytosol)
   Genes: Photobacterium_phosphoreum_S20_bc16__testmultiplegenomes.RAST.CDS.2621

17. O-succinylbenzoate-CoA synthase, EC 4.2.1.113
   2-Succinyl-6-hydroxy-2,4-cyclohexadiene-1-carboxylate → H2O + o-Succinylbenzoate  (cytosol)
   Genes: Photobacterium_phosphoreum_S20_bc16__testmultiplegenomes.RAST.CDS.2622

18. o-succinylbenzoate-CoA ligase, EC 6.2.1.26
   ATP + CoA + o-Succinylbenzoate → AMP + Diphosphate + O-Succinylbenzoyl-CoA  (cytosol)
   Genes: Photobacterium_phosphoreum_S20_bc16__testmultiplegenomes.RAST.CDS.2623

19. 1,4-dihydroxy-2-naphthoyl-CoA synthase
   H+ + O-Succinylbenzoyl-CoA → 1,4-Dihydroxy-2-naphthoyl-CoA + H2O  (cytosol)
   Genes: Photobacterium_phosphoreum_S20_bc16__testmultiplegenomes.RAST.CDS.397

20. naphthoate synthase, EC 4.1.3.36
   O-Succinylbenzoyl-CoA → CoA + 1,4-Dihydroxy-2-naphthoate  (cytosol)
   Genes: Photobacterium_phosphoreum_S20_bc16__testmultiplegenomes.RAST.CDS.397

21. 1,4-dihydroxy-2-naphthoate octaprenyltransferase, EC 2.5.1.74
   1,4-Dihydroxy-2-naphthoate + H+ + all-trans-Octaprenyl diphosphate → 2-Demethylmenaquinol 8 + CO2 + Diphosphate  (cytosol)
   Genes: Photobacterium_phosphoreum_S20_bc16__testmultiplegenomes.RAST.CDS.1980

22. S-adenosylmethione:2-demthylmenaquinole methyltransferase (menaquinone 8), EC 2.1.1.163
   2-Demethylmenaquinol 8 + S-Adenosyl-L-methionine → S-Adenosyl-L-homocysteine + H+ + Menaquinol 8  (cytosol)
   Genes: Photobacterium_phosphoreum_S20_bc16__testmultiplegenomes.RAST.CDS.1715

Genes: Photobacterium_phosphoreum_S20_bc16__testmultiplegenomes.RAST.CDS.2445, Photobacterium_phosphoreum_S20_bc16__testmultiplegenomes.RAST.CDS.1715, Photobacterium_phosphoreum_S20_bc16__testmultiplegenomes.RAST.CDS.1895, Photobacterium_phosphoreum_S20_bc16__testmultiplegenomes.RAST.CDS.1980, Photobacterium_phosphoreum_S20_bc16__testmultiplegenomes.RAST.CDS.397, Photobacterium_phosphoreum_S20_bc16__testmultiplegenomes.RAST.CDS.752, Photobacterium_phosphoreum_S20_bc16__testmultiplegenomes.RAST.CDS.1896, Photobacterium_phosphoreum_S20_bc16__testmultiplegenomes.RAST.CDS.2619, Photobacterium_phosphoreum_S20_bc16__testmultiplegenomes.RAST.CDS.2249, Photobacterium_phosphoreum_S20_bc16__testmultiplegenomes.RAST.CDS.1842, Photobacterium_phosphoreum_S20_bc16__testmultiplegenomes.RAST.CDS.2248, Photobacterium_phosphoreum_S20_bc16__testmultiplegenomes.RAST.CDS.2620, Photobacterium_phosphoreum_S20_bc16__testmultiplegenomes.RAST.CDS.2621, Photobacterium_phosphoreum_S20_bc16__testmultiplegenomes.RAST.CDS.2623, Photobacterium_phosphoreum_S20_bc16__testmultiplegenomes.RAST.CDS.2622

Subsystem: Ubiquinone and other terpenoid-quinone biosynthesis